A KEGG organism pathway
Organism: Bicyclus anynana (squinting bush brown) (Eukaryotes > Animals > Insects > Lepidoptera)
Derived from the reference map by orthology, which does not show that the pathway is active here.

## Interactions and regulation (reference wiring, genes placed by orthology)
* Key: -> activation, -| inhibition, => induced expression, =| repressed expression, --- binding, -+- dissociation, ..> indirect effect, -/- lost interaction, ... state change.
* Ctu1 -> Ctu2
* Nfs1 -> Uba4
* Urm1 -> Uba4
* Mocs2B --- Uba4

## Genes
* Nfs1 (112044892): cysteine desulfurase, mitochondrial [K04487; EC 2.8.1.7]
* Urm1 (112055029): ubiquitin-related modifier 1 [K12161]
* Uba4 (112046171): adenylyltransferase and sulfurtransferase MOCS3 isoform X1 [K11996; EC 2.7.7.80, 2.8.1.11]
* Ctu1 (112056344): cytoplasmic tRNA 2-thiolation protein 1 [K14168; EC 2.7.7.-]
* Ctu2 (112046879): cytoplasmic tRNA 2-thiolation protein 2-A [K14169]
* Mocs2B (112054438): molybdopterin synthase catalytic subunit [K03635; EC 2.8.1.12]
* Mocs1 (112044140): uncharacterized protein LOC112044140 isoform X2 [K03639; EC 4.1.99.22]

Name of this pathway: Sulfur relay system - Bicyclus anynana (squinting bush brown)
KEGG pathway bany04122
Class: Genetic Information Processing > Folding, sorting and degradation

Ubiquitin and ubiquitin-like proteins (Ubls) are signalling messengers that control many cellular functions, such as cell proliferation, apoptosis, and DNA repair. It is suggested that Ub-protein modification evolved from prokaryotic sulfurtransfer systems. Molybdenum cofactor (Moco) and thiamin are sulfur-containing cofactors whose biosynthesis includes a key sulfur transfer step that uses unique sulfur carrier proteins, MoaD and ThiS. Ubiquitin, MoaD, and ThiS are all structurally related proteins whose C-termini are activated through adenylation by homologous E1-like enzymes. s2T biosynthesis may share similar chemistry with Moco and thiamin synthesis. In Saccharomyces cerevisiae, Urm1 and Uba4 function as part of a ubl protein conjugation system, though they have sequence homology to bacterial sulfur-transfer enzymes and the ability to function in sulfur transfer.
